Organism: Chitinolyticbacter meiyuanensis SYBC-H1, genome GCF_008033135.1 (Betaproteobacteria); 6 of 8 orthologous groups of one pathway present.

- PlsC, 1-acyl-sn-glycerol-3-phosphate acyltransferase (COG0204; EC 2.3.1.51): FLM21_RS03060 (WP_148714155.1, 243 aa), FLM21_RS05310 (WP_187360099.1, 256 aa), FLM21_RS06420 (WP_148714768.1, 247 aa), FLM21_RS08045 (WP_148715079.1, 628 aa), FLM21_RS09230 (WP_148715288.1, 233 aa), FLM21_RS10145 (WP_148715456.1, 260 aa)
  a 1-acyl-sn-glycero-3-phosphate + an acyl-CoA = a 1,2-diacyl-sn-glycero-3-phosphate + CoA
- CdsA, CDP-diglyceride synthetase (COG0575; EC 2.7.7.41): FLM21_RS11145 (WP_148715638.1, 266 aa)
  a 1,2-diacyl-sn-glycero-3-phosphate + CTP + H(+) = a CDP-1,2-diacyl-sn-glycerol + diphosphate
- Cls, Phosphatidylserine/phosphatidylglycerophosphate/cardiolipin synthase (COG1502; EC 2.7.8.8): FLM21_RS00890 (WP_148713759.1, 230 aa), FLM21_RS04735 (WP_246120824.1, 200 aa), FLM21_RS09405 (WP_187360168.1, 408 aa), FLM21_RS18550 (WP_148716993.1, 508 aa)
  a CDP-1,2-diacyl-sn-glycerol + L-serine = a 1,2-diacyl-sn-glycero-3-phospho-L-serine + CMP + H(+)
- Psd, Phosphatidylserine decarboxylase (COG0688; EC 4.1.1.65): FLM21_RS03915 (WP_148714318.1, 278 aa)
  a 1,2-diacyl-sn-glycero-3-phospho-L-serine + H(+) = a 1,2-diacyl-sn-glycero-3-phosphoethanolamine + CO2
- PgsA, Phosphatidylglycerophosphate synthase (COG0558; EC 2.7.8.5): FLM21_RS09240 (WP_148715290.1, 199 aa), FLM21_RS12450 (WP_148715869.1, 189 aa)
  a CDP-1,2-diacyl-sn-glycerol + sn-glycerol 3-phosphate = a 1,2-diacyl-sn-glycero-3-phospho-(1'-sn-glycero-3'-phosphate) + CMP + H(+)
- PgpA, Phosphatidylglycerophosphatase A (COG1267; EC 3.1.3.27): FLM21_RS07120 (WP_148714904.1, 166 aa)
  a 1,2-diacyl-sn-glycero-3-phospho-(1'-sn-glycero-3'-phosphate) + H2O = a 1,2-diacyl-sn-glycero-3-phospho-(1'-sn-glycerol) + phosphate
Not found in this genome: PlsB (COG2937), PgpB (COG0671)

Pathway or system: Phospholipid biosynthesis.
